Organism: Trichosporon asahii var. asahii CBS 8904. Proteins placed by automatic annotation (unreviewed entries).

Sub-pathway: prephenate from chorismate
Step 1 of 1: chorismate mutase (EC 5.4.99.5). Genes: A1Q2_05984 (K1V6R2)
  chorismate = prephenate [RHEA:13897]

Pathway: prephenate biosynthesis (metabolic intermediate biosynthesis) in Trichosporon asahii var. asahii CBS 8904.
